Organism: Daedalea quercina L-15889. Proteins placed by automatic annotation (unreviewed entries).

Sub-pathway: L-homoserine from L-aspartate
Step 2 of 3: aspartate-semialdehyde dehydrogenase (EC 1.2.1.11). Genes: DAEQUDRAFT_689396 (A0A165R4C9)
  L-aspartate 4-semialdehyde + phosphate + NADP(+) = 4-phospho-L-aspartate + NADPH + H(+) [RHEA:24284]
Step 3 of 3: homoserine dehydrogenase (EC 1.1.1.3). Genes: DAEQUDRAFT_670048 (A0A165QA06)
  L-homoserine + NADP(+) = L-aspartate 4-semialdehyde + NADPH + H(+) [RHEA:15761]

Not placed at a step:
Other members. Genes: DAEQUDRAFT_753808 (A0A165U336)

Pathway: L-methionine biosynthesis via de novo pathway (amino-acid biosynthesis) in Daedalea quercina L-15889.
